AMP biosynthesis via de novo pathway in Aureliella helgolandensis

Class: Purine metabolism. Proteins placed by automatic annotation (unreviewed entries).

Sub-pathway: AMP from IMP
Step 1 of 2: adenylosuccinate synthase (EC 6.3.4.4). Genes: purA (Q31a_33620, A0A518G8Z1)
  IMP + L-aspartate + GTP = N(6)-(1,2-dicarboxyethyl)-AMP + GDP + phosphate + 2 H(+) [RHEA:15753]
Step 2 of 2: adenylosuccinate lyase (EC 4.3.2.2). Genes: purB (Q31a_55150, A0A518GF01)
  (2S)-2-[5-amino-1-(5-phospho-beta-D-ribosyl)imidazole-4-carboxamido]succinate = 5-amino-1-(5-phospho-beta-D-ribosyl)imidazole-4-carboxamide + fumarate [RHEA:23920]
  N(6)-(1,2-dicarboxyethyl)-AMP = fumarate + AMP [RHEA:16853]
